Organism: Medicago truncatula
Source: MapMan bin assignment (PLAZA 5.0)

Genes assigned to this bin (6):
Medtr3g094790, Medtr1g097170, Medtr3g027045, Medtr3g094800, Medtr6g038180, Medtr6g038170

MapMan bin: External stimuli response > damage > elicitor peptide precursor (proPEP)
Identifier: 26.8.1
Parent bin: External stimuli response > damage
